B Cell Activation

Organism: Gallus gallus
Source: Reactome R-GGA-983705

Inferred computationally, by protein orthology, from the curated human pathway; names of forms and residue numbers follow that pathway's proteins.

Part of: Adaptive Immune System
Sub-pathways:
- Antigen activates B Cell Receptor (BCR) leading to generation of second messengers
- Downstream signaling events of B Cell Receptor (BCR)

Evidence (PubMed): 8306975, 18818202, 7592958, 19249086, 20206686, 10648173, 18187424, 17052215, 7927516, 19909372, 1081164, 2011584, 7524079, 15489917, 20192804, 7538118, 6335036, 8580068, 19065780, 15509800, 4589993, 1702903, 803528, 16849466, 8163536, 18596693, 7688784, 1375264, 11901194, 1376928

Genes (sub-pathways included) (91): A0A1D5PIR0, A0A8V0XA34, A0A8V0XA79, A0A8V0XA97, A0A8V0XAD3, A0A8V0XDT2, A0A8V0XE11, A0A8V0XE86, A0A8V0XE96, A0A8V0XEJ0, A0A8V0XGU7, A0A8V0XH58, A0A8V0XJY0, A0A8V0XKS3, A0A8V0XKX6, A0A8V0XKY1, A0A8V0XL67, A0A8V0XL71, A0A8V0XL81, A0A8V0ZXR0, A0A8V0ZXT0, A0A8V0ZYR1, A0A8V1A2X7, A0A8V1A2Y7, A0A8V1A3P2, A0A8V1A3W0, A0A8V1A609, A0A8V1A7S7, ADRM1, BCL10, BTK, CARD11, CD79B, CWF19L1, DAPP1, FKBP1A, GRB2, HRAS, IKBKB, IKBKG, ITPR1, ITPR2, ITPR3, LOC101747602, LOC107050724, NFKB1, NFKBIA, NFKBIB, NRAS, PCASP1, PIK3AP1, PIK3CD, PIK3R1, PLCG2, PRKCB, PSMA1, PSMA2, PSMA5, PSMA6, PSMA7, PSMB1, PSMB4, PSMC1, PSMC3, PSMC5, PSMC6, PSMD1, PSMD11, PSMD12, PSMD13, PSMD14, PSMD2, PSMD3, PSMD6, PSMD7, PSMD8, RASGRP1, RASGRP3, RCJMB04_2j13, RCJMB04_6b22, REL, RELA, RPS27A, SH2D6, SH3KBP1, SOS1, STIM1, SYK, TRPC1, UBA52, cpsmb7